Tryptophan metabolism in Caldicellulosiruptor kronotskyensis (strain DSM 18902 / VKM B-2412 / 2002)
Subsystem of Path2Models BMID000000141837, a genome-scale metabolic model of Caldicellulosiruptor kronotskyensis (strain DSM 18902 / VKM B-2412 / 2002). It holds 6 reactions and 3 genes.
The model assigns no subsystems; reactions are grouped by the KEGG pathway of their KEGG reaction, so a group may be only a fragment of its pathway. Arrows are two-way because the pipeline did not curate directions.

- H2O + N-formylanthranilate <=> H(+) + anthranilate + formate in the intracellular. N-Formylanthranilate amidohydrolase (EC 3.5.1.9), encoded by Calkro_2059.
- H(+) + L-kynurenine zwitterion + formate <=> N-formyl-L-kynurenine zwitterion + H2O in the intracellular. N-Formyl-L-kynurenine amidohydrolase (EC 3.5.1.9), encoded by Calkro_2059.
- H2O + 5-hydroxy-N-formylkynurenine <=> H(+) + 5-hydroxy-L-kynurenine + formate in the intracellular. Aryl-formylamine amidohydrolase (EC 3.5.1.9), encoded by Calkro_2059.
- H(+) + indole-3-acetonitrile + 2 H2O <=> H(+) + NH4(+) + indole-3-acetate in the intracellular. 3-Indoleacetonitrile aminohydrolase (EC 3.5.5.1), encoded by MetaCyc_GI5C_2047_MONOMER.
- H2O + indole-3-acetamide <=> NH4(+) + indole-3-acetate in the intracellular. Indole-3-acetamide amidohydrolase (EC 3.5.1.4), encoded by MetaCyc_GI5C_1934_MONOMER.
- H2O + quinolinate(2-) <=> cis,cis-2-amino-3-(3-oxoprop-1-enyl)but-2-enedioate in the intracellular. R04293, no gene assigned.

Genes: Calkro_2059, MetaCyc_GI5C_2047_MONOMER, MetaCyc_GI5C_1934_MONOMER